UDP-alpha-D-xylose biosynthesis in Phallusia mammillata

Class: Nucleotide-sugar biosynthesis. Proteins placed by automatic annotation (unreviewed entries).

Sub-pathway: UDP-alpha-D-xylose from UDP-alpha-D-glucuronate
Step 1 of 1: UDP-glucuronate decarboxylase (EC 4.1.1.35). Genes: Uxs1-001 (A0A6F9DVW0)
  UDP-alpha-D-glucuronate + H(+) = UDP-alpha-D-xylose + CO2 [RHEA:23916]
